Gut microbiome atlas model msp_1993: Fatty Acid Degradation
Organism: unclassified Clostridiales 5 (metagenomic species pangenome msp_1993)
4 reactions.
The model file names no subsystems; reactions are grouped by the subsystem or pathway that their identifiers have in BiGG, VMH, KEGG or MetaCyc, so a group may be only a fragment of its pathway.

1. (S)-3-Hydroxybutanoyl-CoA:NAD+ oxidoreductase (rxn01451), EC 1.1.1.35, 1.1.1.211
   NADH + H+ + Acetoacetyl-CoA => NAD + (S)-3-Hydroxybutyryl-CoA  (cytosol)

2. (S)-3-Hydroxybutanoyl-CoA hydro-lyase (rxn02167), EC 4.2.1.17
   (S)-3-Hydroxybutyryl-CoA <=> H2O + Crotonyl-CoA  (cytosol)

3. primary_alcohol:NAD+ oxidoreductase (rxn05871), EC 1.1.1.1, 1.1.1.71
   NADH + H+ + RCHO => NAD + 1-Alcohol  (cytosol)

4. Rubredoxin:NAD+ oxidoreductase (rxn06071), EC 1.18.1.1, 1.18.1.4
   NAD + Reduced rubredoxin <=> NADH + H+ + Oxidized rubredoxin  (cytosol)